DNA replication in Chitinophaga rupis

Class: Genetic information processing. Proteins placed by automatic annotation (unreviewed entries).

Member: ribonucleoside-diphosphate reductase (EC 1.17.4.1). Genes: SAMN04488505_103576 (A0A1H7W7B0), SAMN04488505_103577 (A0A1H7W7F5)
  a 2'-deoxyribonucleoside 5'-diphosphate + [thioredoxin]-disulfide + H2O = a ribonucleoside 5'-diphosphate + [thioredoxin]-dithiol [RHEA:23252]
